One carbon pool by folate in Butyricimonas sp. Marseille-P4593 (metagenomic species pangenome msp_0117)
Subsystem of Gut microbiome atlas model msp_0117, a genome-scale metabolic model of Butyricimonas sp. Marseille-P4593 (metagenomic species pangenome msp_0117). It holds 17 reactions.
The model file names no subsystems; reactions are grouped by the subsystem or pathway that their identifiers have in BiGG, VMH, KEGG or MetaCyc, so a group may be only a fragment of its pathway.

1. 5,6,7,8-Tetrahydrofolate:NAD+ oxidoreductase, EC 1.5.1.3
   NADH + H+ + Dihydrofolate → NAD + Tetrahydrofolate  (cytosol)

2. Formate:tetrahydrofolate ligase (ADP-forming), EC 3.5.4.9, 6.3.4.3
   ATP + Formate + Tetrahydrofolate → ADP + Phosphate + 10-Formyltetrahydrofolate  (cytosol)

3. 5,10-Methenyltetrahydrofolate 5-hydrolase(decyclizing), EC 3.5.4.9, 6.3.4.3
   H2O + 5-10-Methenyltetrahydrofolate ⇌ H+ + 10-Formyltetrahydrofolate  (cytosol)

4. 10-Formyltetrahydrofolate:L-methionyl-tRNA N-formyltransferase, EC 2.1.2.9
   10-Formyltetrahydrofolate + L-Methionyl-tRNA → H+ + Tetrahydrofolate + N-Formylmethionyl-tRNA  (cytosol)

5. dihydrofolate reductase, EC 1.5.1.3
   2 NADP + Tetrahydrofolate → 2 NADPH + 2 H+ + Folate  (cytosol)

6. 5,6,7,8-Tetrahydrofolate:NAD+ oxidoreductase, EC 1.5.1.3
   2 NAD + Tetrahydrofolate ⇌ 2 NADH + 2 H+ + Folate  (cytosol)

7. 5,6,7,8-Tetrahydrofolate:NADP+ oxidoreductase, EC 1.5.1.3
   NADPH + H+ + Dihydrofolate → NADP + Tetrahydrofolate  (cytosol)

8. 5,10-methylenetetrahydrofolate:NADP+ oxidoreductase, EC 1.5.1.5
   NADP + 5-10-Methylenetetrahydrofolate ⇌ NADPH + 5-10-Methenyltetrahydrofolate  (cytosol)

9. S-Aminomethyldihydrolipoylprotein:(6S)-tetrahydrofolate, EC 2.1.2.10
   H2O + 5-10-Methenyltetrahydrofolate ⇌ H+ + 5-Formyltetrahydrofolate  (cytosol)

10. 5-Formyltetrahydrofolate cyclo-ligase (ADP-forming), EC 6.3.3.2
   ATP + 5-Formyltetrahydrofolate → ADP + Phosphate + 5-10-Methenyltetrahydrofolate  (cytosol)

11. rxn03005, EC 2.1.2.2
   H2O + 5-10-Methenyltetrahydrofolate + GAR → 2 H+ + Tetrahydrofolate + N-Formyl-GAR  (cytosol)

12. 5-Formyltetrahydrofolate:L-glutamate N-formiminotransferase, EC 2.1.2.5
   L-Glutamate + 5-Formyltetrahydrofolate → H+ + Tetrahydrofolate + N-Formyl-L-glutamate  (cytosol)

13. 5-methyltetrahydrofolate:NADP+ oxidoreductase, EC 1.5.1.20, 1.7.99.5
   NADPH + H+ + 5-10-Methylenetetrahydrofolate → NADP + 5-Methyltetrahydrofolate  (cytosol)

14. Dihydrofolate:NAD+ oxidoreductase, EC 1.5.1.3
   NAD + Dihydrofolate → NADH + H+ + Folate  (cytosol)

15. Dihydrofolate:NADP+ oxidoreductase, EC 1.5.1.3
   NADP + Dihydrofolate → NADPH + H+ + Folate  (cytosol)

16. 5-Formiminotetrahydrofolate ammonia-lyase (cyclizing), EC 4.3.1.4
   2 H+ + 5-Formiminotetrahydrofolate → NH3 + 5-10-Methenyltetrahydrofolate  (cytosol)

17. 5-methyltetrahydrofolate:NAD+ oxidoreductase, EC 1.5.1.20
   NADH + H+ + 5-10-Methylenetetrahydrofolate → NAD + 5-Methyltetrahydrofolate  (cytosol)